Path2Models BMID000000141846: Lysine degradation
Organism: Coccidioides immitis (strain RS)
18 reactions and 23 genes.
The model assigns no subsystems; reactions are grouped by the KEGG pathway of their KEGG reaction, so a group may be only a fragment of its pathway. Arrows are two-way because the pipeline did not curate directions.

- H2O + crotonoyl-CoA(4-) <-> (S)-3-hydroxybutanoyl-CoA(4-) in the intracellular. (S)-3-Hydroxybutanoyl-CoA hydro-lyase (EC 4.2.1.-, 4.2.1.116, 4.2.1.17, 4.2.1.55), encoded by CIMG_04332.
- H(+) + NADH(2-) + acetoacetyl-CoA(4-) <-> (S)-3-hydroxybutanoyl-CoA(4-) + NAD(+) in the intracellular. (S)-3-Hydroxybutanoyl-CoA:NAD+ oxidoreductase (EC 1.1.1.157, 1.1.1.211, 1.1.1.35), encoded by CIMG_08627.
- H2O + L-saccharopine + NAD(+) <-> H(+) + NADH(2-) + 2-oxoglutarate + L-lysinium(1+) in the intracellular. N6-(L-1,3-Dicarboxypropyl)-L-lysine:NAD+ oxidoreductase (L-lysine-forming) (EC 1.5.1.7), encoded by CIMG_00116.
- 2-oxoglutarate + L-2-aminoadipate <-> 2-oxoadipate(2-) + L-glutamate in the intracellular. L-2-aminoadipate:2-oxoglutarate aminotransferase (EC 2.6.1.39), encoded by CIMG_04628.
- 2 H(+) + 2-oxoadipate(2-) + Enzyme N6-(lipoyl)lysine <-> CO(2) + [Dihydrolipoyllysine-residue succinyltransferase] S-glutaryldihydrolipoyllysine in the intracellular. 2-Oxoadipate:lipoamde 2-oxidoreductase(decarboxylating and acceptor-succinylating) (EC 1.2.4.2), encoded by CIMG_01597.
- dihydrolipoylprotein + glutaryl-CoA(5-) <-> CoA + [Dihydrolipoyllysine-residue succinyltransferase] S-glutaryldihydrolipoyllysine in the intracellular. Glutaryl-CoA:dihydrolipoamide S-succinyltransferase (EC 2.3.1.61), encoded by CIMG_02130.
- CO(2) + crotonoyl-CoA(4-) + a reduced electron-transfer flavoprotein <-> Electron-transferring flavoprotein + glutaryl-CoA(5-) in the intracellular. Glutaryl-CoA:(acceptor) 2,3-oxidoreductase (decarboxylating) (EC 1.3.8.6, 1.3.99.7), encoded by CIMG_00502.
- H2O + L-saccharopine + NADP(+) <-> H(+) + allysine zwitterion + NADPH + L-glutamate in the intracellular. N6-(L-1,3-Dicarboxypropyl)-L-lysine:NADP+ oxidoreductase (EC 1.5.1.10, 1.5.1.9), encoded by CIMG_01555.
- H2O + allysine zwitterion + NAD(+) <-> 2 H(+) + NADH(2-) + L-2-aminoadipate in the intracellular. L-2-Aminoadipate-6-semialdehyde:NAD+ 6-oxidoreductase (EC 1.2.1.-, 1.2.1.31), encoded by CIMG_01491.
- H2O + allysine zwitterion + NADP(+) <-> 2 H(+) + L-2-aminoadipate + NADPH in the intracellular. L-2-Aminoadipate-6-semialdehyde:NADP+ 6-oxidoreductase (EC 1.2.1.31), encoded by CIMG_01491.
- H2O + NAD(+) + 4-trimethylammoniobutanal <-> 2 H(+) + NADH(2-) + 4-(trimethylammonio)butanoate in the intracellular. 4-Trimethylammoniobutanal:NAD+ 1-oxidoreductase (EC 1.2.1.3, 1.2.1.47), encoded by CIMG_09637 or CIMG_09805.
- H2O + L-saccharopine + NAD(+) <-> H(+) + NADH(2-) + allysine zwitterion + L-glutamate in the intracellular. N6-(L-1,3-Dicarboxypropyl)-L-lysine:NAD+ oxidoreductase (EC 1.5.1.9), encoded by CIMG_01555.
- H(+) + NADH(2-) + crotonoyl-CoA(4-) <-> butanoyl-CoA + NAD(+) in the intracellular. Butanoyl-CoA:(acceptor) 2,3-oxidoreductase (EC 1.3.1.44, 1.3.8.1, 1.3.99.2), encoded by CIMG_12750 [CIMG_01877] or CIMG_02830 or CIMG_06028 or CIMG_13106 [CIMG_07097].
- H2O + L-saccharopine + NADP(+) <-> H(+) + 2-oxoglutarate + NADPH + L-lysinium(1+) in the intracellular. N6-(L-1,3-Dicarboxypropyl)-L-lysine:NADP+ oxidoreductase (L-lysine-forming) (EC 1.5.1.7, 1.5.1.8), encoded by CIMG_00116.
- CoA + acetoacetyl-CoA(4-) <-> 2 acetyl-CoA(4-) in the intracellular. Acetyl-CoA:acetyl-CoA C-acetyltransferase (EC 2.3.1.16, 2.3.1.9), encoded by CIMG_02262 or CIMG_02874.
- S-adenosyl-L-homocysteine + Protein N6,N6,N6-trimethyl-L-lysine <-> S-adenosyl-L-methionine + protein N6,N6-dimethyl-L-lysine in the intracellular. S-adenosyl-L-methionine:cytochrome-c-L-lysine N6-methyltransferase (EC 2.1.1.43, 2.1.1.59, 2.1.1.60), encoded by CIMG_00441 or CIMG_00843 or CIMG_06210 or CIMG_06955 or CIMG_07257 or CIMG_09225.
- S-adenosyl-L-homocysteine + protein N6,N6-dimethyl-L-lysine <-> S-adenosyl-L-methionine + Protein N6-methyl-L-lysine in the intracellular. S-adenosyl-L-methionine:cytochrome-c-L-lysine N6-methyltransferase (EC 2.1.1.43, 2.1.1.59, 2.1.1.60), encoded by CIMG_00441 or CIMG_00843 or CIMG_06210 or CIMG_06955 or CIMG_07257 or CIMG_09225.
- H(+) + S-adenosyl-L-homocysteine + Protein N6-methyl-L-lysine <-> S-adenosyl-L-methionine + Protein lysine in the intracellular. R03875 (EC 2.1.1.43, 2.1.1.59, 2.1.1.60), encoded by CIMG_00441 or CIMG_00843 or CIMG_06210 or CIMG_06955 or CIMG_07257 or CIMG_09225.